A KEGG organism pathway
Organism: Serratia plymuthica AS9 (Prokaryotes > Bacteria > Enterobacteria > Serratia)
The steps and any description are KEGG's general ones. This genome's genes are matched to them by orthology.

[Reaction sequence 1]
Step 1: Pyruvate + Thiamin diphosphate => 2-(alpha-Hydroxyethyl)thiamine diphosphate. Pyruvate + Thiamin diphosphate <=> 2-(alpha-Hydroxyethyl)thiamine diphosphate + CO2 (R00014, EC 1.2.4.1). Catalysed by pyruvate dehydrogenase E1 component: SerAS9_2419, SerAS9_4214.
Step 2: 2-(alpha-Hydroxyethyl)thiamine diphosphate + Enzyme N6-(lipoyl)lysine <=> [Dihydrolipoyllysine-residue acetyltransferase] S-acetyldihydrolipoyllysine + Thiamin diphosphate (R03270, EC 1.2.4.1). Catalysed by pyruvate dehydrogenase E1 component: SerAS9_2419, SerAS9_4214.
Step 3: [Dihydrolipoyllysine-residue acetyltransferase] S-acetyldihydrolipoyllysine => Acetyl-CoA + Enzyme N6-(dihydrolipoyl)lysine. Acetyl-CoA + Enzyme N6-(dihydrolipoyl)lysine <=> CoA + [Dihydrolipoyllysine-residue acetyltransferase] S-acetyldihydrolipoyllysine (R02569, EC 2.3.1.12). Catalysed by pyruvate dehydrogenase E2 component (dihydrolipoyllysine-residue acetyltransferase): SerAS9_2418, SerAS9_3301, SerAS9_4213.
* Alternative to steps 1-3: Pyruvate => Acetyl-CoA. Pyruvate + CoA + NAD+ <=> Acetyl-CoA + CO2 + NADH + H+ (R00209, EC 1.2.1.104). Catalysed by pyruvate dehydrogenase E1 component: SerAS9_2419, SerAS9_4214; dihydrolipoyl dehydrogenase: SerAS9_3300, SerAS9_4212, SerAS9_4871; pyruvate dehydrogenase E2 component (dihydrolipoyllysine-residue acetyltransferase): SerAS9_2418, SerAS9_3301, SerAS9_4213. Alternatively: 2 Reduced ferredoxin + Acetyl-CoA + CO2 + 2 H+ <=> 2 Oxidized ferredoxin + Pyruvate + CoA (R01196, EC 1.2.7.1). Catalysed by pyruvate-ferredoxin/flavodoxin oxidoreductase: SerAS9_2599. Alternatively: Pyruvate + CoA + Oxidized flavodoxin <=> Acetyl-CoA + CO2 + Reduced flavodoxin (R10866, EC 1.2.8.1). Catalysed by pyruvate-ferredoxin/flavodoxin oxidoreductase: SerAS9_2599.
Step 4: Enzyme N6-(dihydrolipoyl)lysine <=> Enzyme N6-(lipoyl)lysine. Enzyme N6-(dihydrolipoyl)lysine + NAD+ <=> Enzyme N6-(lipoyl)lysine + NADH + H+ (R07618, EC 1.8.1.4). Catalysed by dihydrolipoyl dehydrogenase: SerAS9_3300, SerAS9_4212, SerAS9_4871.

[Reaction sequence 2]
Step 1: Octanoyl-[acp] => [Lipoyl-carrier protein E2]-N6-octanoyl-L-lysine. Octanoyl-[acp] + Lipoyl-carrier protein E2 <=> [Lipoyl-carrier protein E2]-N6-octanoyl-L-lysine + Acyl-carrier protein (R12427, EC 2.3.1.181). Catalysed by lipoyl(octanoyl) transferase: SerAS9_1168.
Step 2: [Lipoyl-carrier protein E2]-N6-octanoyl-L-lysine => Enzyme N6-(dihydrolipoyl)lysine. [Lipoyl-carrier protein E2]-N6-octanoyl-L-lysine + [Fe-S] cluster scaffold protein carrying a [4Fe-4S]2+ cluster + 2 S-Adenosyl-L-methionine + 2 Reduced [2Fe-2S] ferredoxin + 8 H+ <=> Enzyme N6-(dihydrolipoyl)lysine + [Fe-S] cluster scaffold protein + 2 Hydrogen sulfide + 4 Fe2+ + 2 L-Methionine + 2 5'-Deoxyadenosine + 2 Oxidized [2Fe-2S] ferredoxin (R12423, EC 2.8.1.8). Catalysed by lipoyl synthase: SerAS9_1167.
Step 3: From the substrate of step 1: Octanoyl-[acp] => [Glycine cleavage system H]-N6-octanoyl-L-lysine. Octanoyl-[acp] + Glycine cleavage system H <=> [Glycine cleavage system H]-N6-octanoyl-L-lysine + Acyl-carrier protein (R12428, EC 2.3.1.181). Catalysed by lipoyl(octanoyl) transferase: SerAS9_1168.
Step 4: [Glycine cleavage system H]-N6-octanoyl-L-lysine => Dihydrolipoylprotein. [Glycine cleavage system H]-N6-octanoyl-L-lysine + [Fe-S] cluster scaffold protein carrying a [4Fe-4S]2+ cluster + 2 S-Adenosyl-L-methionine + 2 Reduced [2Fe-2S] ferredoxin + 8 H+ <=> Dihydrolipoylprotein + [Fe-S] cluster scaffold protein + 2 Hydrogen sulfide + 4 Fe2+ + 2 L-Methionine + 2 5'-Deoxyadenosine + 2 Oxidized [2Fe-2S] ferredoxin (R12424, EC 2.8.1.8). Catalysed by lipoyl synthase: SerAS9_1167.

[Reaction sequence 3]
Step 1: Glycine + Lipoylprotein <=> [Protein]-S8-aminomethyldihydrolipoyllysine + CO2 (R03425, EC 1.4.4.2). Catalysed by glycine cleavage system P protein (glycine dehydrogenase): SerAS9_4121.
Step 2: [Protein]-S8-aminomethyldihydrolipoyllysine + Tetrahydrofolate <=> Dihydrolipoylprotein + 5,10-Methylenetetrahydrofolate + Ammonia (R04125, EC 2.1.2.10). Catalysed by glycine cleavage system T protein (aminomethyltransferase): SerAS9_4123.
Step 3: Dihydrolipoylprotein <=> Lipoylprotein. Dihydrolipoylprotein + NAD+ <=> Lipoylprotein + NADH + H+ (R03815, EC 1.8.1.4). Catalysed by dihydrolipoyl dehydrogenase: SerAS9_3300, SerAS9_4212, SerAS9_4871.
Step 4: From the substrate of step 2: Glycine + Tetrahydrofolate => Ammonia + 5,10-Methylenetetrahydrofolate. Glycine + Tetrahydrofolate + NAD+ <=> 5,10-Methylenetetrahydrofolate + Ammonia + CO2 + NADH + H+ (R01221, EC 1.4.1.27). Catalysed by glycine cleavage system P protein (glycine dehydrogenase): SerAS9_4121; dihydrolipoyl dehydrogenase: SerAS9_3300, SerAS9_4212, SerAS9_4871; glycine cleavage system T protein (aminomethyltransferase): SerAS9_4123; glycine cleavage system H protein: SerAS9_4122.

[Further reactions]
* 2-Oxoglutarate + Thiamin diphosphate => 3-Carboxy-1-hydroxypropyl-ThPP. 2-Oxoglutarate + Thiamin diphosphate <=> 3-Carboxy-1-hydroxypropyl-ThPP + CO2 (R00621, EC 1.2.4.2). Catalysed by 2-oxoglutarate dehydrogenase E1 component: SerAS9_1239.
* 3-Carboxy-1-hydroxypropyl-ThPP + Enzyme N6-(lipoyl)lysine <=> [Dihydrolipoyllysine-residue succinyltransferase] S-succinyldihydrolipoyllysine + Thiamin diphosphate (R03316, EC 1.2.4.2). Catalysed by 2-oxoglutarate dehydrogenase E1 component: SerAS9_1239.
* [Dihydrolipoyllysine-residue succinyltransferase] S-glutaryldihydrolipoyllysine => Enzyme N6-(dihydrolipoyl)lysine + Glutaryl-CoA. Glutaryl-CoA + Enzyme N6-(dihydrolipoyl)lysine <=> CoA + [Dihydrolipoyllysine-residue succinyltransferase] S-glutaryldihydrolipoyllysine (R02571, EC 2.3.1.61). Catalysed by 2-oxoglutarate dehydrogenase E2 component (dihydrolipoamide succinyltransferase): SerAS9_1240.
* [Dihydrolipoyllysine-residue succinyltransferase] S-succinyldihydrolipoyllysine => Succinyl-CoA + Enzyme N6-(dihydrolipoyl)lysine. Succinyl-CoA + Enzyme N6-(dihydrolipoyl)lysine <=> CoA + [Dihydrolipoyllysine-residue succinyltransferase] S-succinyldihydrolipoyllysine (R02570, EC 2.3.1.61). Catalysed by 2-oxoglutarate dehydrogenase E2 component (dihydrolipoamide succinyltransferase): SerAS9_1240.
* (R)-Lipoate => Lipoyl-AMP. ATP + (R)-Lipoate <=> Diphosphate + Lipoyl-AMP (R07770, EC 6.3.1.20). Catalysed by lipoate---protein ligase: SerAS9_2104.
* Octanoic acid => [Lipoyl-carrier protein E2]-N6-octanoyl-L-lysine. ATP + Octanoic acid + Lipoyl-carrier protein E2 <=> [Lipoyl-carrier protein E2]-N6-octanoyl-L-lysine + AMP + Diphosphate (R12429, EC 6.3.1.20). Catalysed by lipoate---protein ligase: SerAS9_2104.
* (R)-Lipoate => Lipoylprotein. ATP + (R)-Lipoate + Glycine cleavage system H <=> Lipoylprotein + AMP + Diphosphate (R12433, EC 6.3.1.20). Catalysed by lipoate---protein ligase: SerAS9_2104.
* Dihydrolipoate => Dihydrolipoyl-AMP. ATP + Dihydrolipoate <=> Dihydrolipoyl-AMP + Diphosphate (R12434). Catalysed by lipoate---protein ligase: SerAS9_2104.
* (R)-Lipoate => Enzyme N6-(lipoyl)lysine. ATP + (R)-Lipoate + Lipoyl-carrier protein E2 <=> Enzyme N6-(lipoyl)lysine + AMP + Diphosphate (R12449, EC 6.3.1.20). Catalysed by lipoate---protein ligase: SerAS9_2104.

Name of this pathway: Lipoic acid metabolism - Serratia plymuthica AS9
KEGG pathway srr00785
Class: Metabolism > Metabolism of cofactors and vitamins

[Modules complete in this genome]
* Glycine cleavage system (M00621)
* Pyruvate oxidation, pyruvate => acetyl-CoA (M00307)
* Lipoic acid biosynthesis, plants and bacteria, octanoyl-ACP => dihydrolipoyl-E2/H (M00881)
